Organism: Eucalyptus grandis
Source: EgrandisCyc enzyme list, placed on PMN pathways by enzyme name (computationally predicted pathway/genome database)

Steps:
1. oxaloacetate + L-glutamate <=> L-aspartate + 2-oxoglutarate (EC 2.6.1.1)
   enzyme: aspartate transaminase, encoded by Eucgr.A01927, Eucgr.I00398, Eucgr.I00395, Eucgr.I00463, Eucgr.C01588, Eucgr.C02894, Eucgr.C02721, Eucgr.C02720, Eucgr.C01585, Eucgr.K00141, Eucgr.K01272
2. L-aspartate + ATP => L-aspartyl-4-phosphate + ADP (EC 2.7.2.4)
   enzyme: aspartate kinase, encoded by Eucgr.F02952, Eucgr.I01605
3. L-aspartyl-4-phosphate + NADPH + H+ <=> L-aspartate 4-semialdehyde + phosphate + NADP+ (EC 1.2.1.11)
   enzyme: aspartate-semialdehyde dehydrogenase, encoded by Eucgr.B03437
4. L-aspartate 4-semialdehyde + NAD(P)H + H+ => L-homoserine + NAD(P)+ (EC 1.1.1.3)
   enzyme: homoserine dehydrogenase, encoded by Eucgr.F02952, Eucgr.J00623
5. L-homoserine + ATP => H+ + O-phospho-L-homoserine + ADP (EC 2.7.1.39)
   no enzyme is linked to this step in the database
6. O-phospho-L-homoserine + H2O => phosphate + L-threonine (EC 4.2.3.1)
   enzyme: threonine synthase, encoded by Eucgr.L00040, Eucgr.C00846
7. L-threonine => (Z)-2-aminobutenoate + H2O
   enzyme: threonine deaminase, encoded by Eucgr.A01588, Eucgr.A01589
8. (Z)-2-aminobutenoate => 2-iminobutanoate (spontaneous)
9. 2-iminobutanoate + H2O => 2-oxobutanoate + ammonium (EC 3.5.99.10; spontaneous)
   follows step 7
10. H+ + pyruvate + 2-oxobutanoate => (S)-2-aceto-2-hydroxybutanoate + CO2 (EC 2.2.1.6)
   no enzyme is linked to this step in the database
   follows step 7
11. H+ + (S)-2-aceto-2-hydroxybutanoate + NADPH => (R)-2,3-dihydroxy-3-methylpentanoate + NADP+ (EC 1.1.1.86)
   no enzyme is linked to this step in the database
12. (R)-2,3-dihydroxy-3-methylpentanoate => (3S)-3-methyl-2-oxopentanoate + H2O (EC 4.2.1.9)
   no enzyme is linked to this step in the database
13. L-glutamate + (3S)-3-methyl-2-oxopentanoate => L-isoleucine + 2-oxoglutarate (EC 2.6.1.42)
   no enzyme is linked to this step in the database

Genes (19): Eucgr.A01927, Eucgr.I00398, Eucgr.I00395, Eucgr.I00463, Eucgr.C01588, Eucgr.C02894, Eucgr.C02721, Eucgr.C02720, Eucgr.C01585, Eucgr.K00141, Eucgr.K01272, Eucgr.F02952, Eucgr.I01605, Eucgr.B03437, Eucgr.J00623, Eucgr.L00040, Eucgr.C00846, Eucgr.A01588, Eucgr.A01589

This is the pathway superpathway of L-isoleucine biosynthesis I

Identifier: PWY-3001
Pathway class: L-isoleucine Biosynthesis
Sub-pathways: L-isoleucine biosynthesis I (from threonine); L-threonine biosynthesis; L-homoserine biosynthesis; L-aspartate biosynthesis
Linked pathways: oxaloacetate -> TCA cycle I (prokaryotic)
Evidence in the reference record: computational

Summary (from the reference record of this pathway):
In AraCyc: This pathway has been computationally predicted to exist in Arabidopsis thaliana and has been filtered through a preliminary screen of human curation, during which it was assessed, based on various cues found in the literature (e.g.: chemical compounds found in Arabidopsis; mention of pathway/reactions), that the pathway might be relevant in Arabidopsis. Nevertheless, its existence in Arabidopsis requires to be experimentally ascertained. Further curation will ensue to confirm the first pass of validation.
